Organism: Cairina moschata. Proteins placed by automatic annotation (unreviewed entries).

Sub-pathway: phosphatidylethanolamine from CDP-diacylglycerol
Step 2 of 2: phosphatidylserine decarboxylase (EC 4.1.1.65). Genes: PISD (A0A8C3CSD6)
  a 1,2-diacyl-sn-glycero-3-phospho-L-serine + H(+) = a 1,2-diacyl-sn-glycero-3-phosphoethanolamine + CO2 [RHEA:20828]

Not placed at a step:
Other members. Genes: ENSCMMG00000015651.1 (A0A8C3CT42)

Pathway: phosphatidylethanolamine biosynthesis (phospholipid metabolism) in Cairina moschata.
